# orange1.1g020338m.g targets

Organism: Citrus sinensis
Source: PlantRegMap
Method: promoter scan with the factor's binding motif, no further support

Genes with the motif in their promoter (215):
orange1.1g000179m.g, orange1.1g000572m.g, orange1.1g000754m.g, orange1.1g000840m.g, orange1.1g000847m.g, orange1.1g000878m.g, orange1.1g001056m.g, orange1.1g001266m.g, orange1.1g001499m.g, orange1.1g001646m.g, orange1.1g001748m.g, orange1.1g002677m.g, orange1.1g002867m.g, orange1.1g003082m.g, orange1.1g003575m.g, orange1.1g003645m.g, orange1.1g003686m.g, orange1.1g003752m.g, orange1.1g004041m.g, orange1.1g004074m.g, orange1.1g004107m.g, orange1.1g004611m.g, orange1.1g004687m.g, orange1.1g004826m.g, orange1.1g004869m.g,
orange1.1g005119m.g, orange1.1g006433m.g, orange1.1g006499m.g, orange1.1g006663m.g, orange1.1g006744m.g, orange1.1g006842m.g, orange1.1g007043m.g, orange1.1g007386m.g, orange1.1g007563m.g, orange1.1g007921m.g, orange1.1g008692m.g, orange1.1g008847m.g, orange1.1g009085m.g, orange1.1g009184m.g, orange1.1g009279m.g, orange1.1g009304m.g, orange1.1g009474m.g, orange1.1g009918m.g, orange1.1g009956m.g, orange1.1g010296m.g, orange1.1g010454m.g, orange1.1g010687m.g, orange1.1g011457m.g, orange1.1g011598m.g, orange1.1g011971m.g,
orange1.1g012205m.g, orange1.1g012400m.g, orange1.1g012464m.g, orange1.1g012836m.g, orange1.1g013560m.g, orange1.1g013631m.g, orange1.1g013866m.g, orange1.1g014463m.g, orange1.1g014957m.g, orange1.1g015005m.g, orange1.1g015040m.g, orange1.1g015228m.g, orange1.1g015345m.g, orange1.1g015416m.g, orange1.1g015673m.g, orange1.1g016488m.g, orange1.1g016587m.g, orange1.1g017181m.g, orange1.1g017911m.g, orange1.1g018223m.g, orange1.1g018689m.g, orange1.1g018769m.g, orange1.1g018839m.g, orange1.1g019293m.g, orange1.1g019484m.g,
orange1.1g019659m.g, orange1.1g019889m.g, orange1.1g019945m.g, orange1.1g020440m.g, orange1.1g020852m.g, orange1.1g021889m.g, orange1.1g022289m.g, orange1.1g022614m.g, orange1.1g022802m.g, orange1.1g022980m.g, orange1.1g023255m.g, orange1.1g023414m.g, orange1.1g023417m.g, orange1.1g023898m.g, orange1.1g023899m.g, orange1.1g024139m.g, orange1.1g024640m.g, orange1.1g024658m.g, orange1.1g025146m.g, orange1.1g025635m.g, orange1.1g025681m.g, orange1.1g025878m.g, orange1.1g026455m.g, orange1.1g026850m.g, orange1.1g026902m.g,
orange1.1g027010m.g, orange1.1g027530m.g, orange1.1g028078m.g, orange1.1g029665m.g, orange1.1g029745m.g, orange1.1g030131m.g, orange1.1g030446m.g, orange1.1g030629m.g, orange1.1g031546m.g, orange1.1g032158m.g, orange1.1g032769m.g, orange1.1g032811m.g, orange1.1g032835m.g, orange1.1g033081m.g, orange1.1g033538m.g, orange1.1g033587m.g, orange1.1g033592m.g, orange1.1g034125m.g, orange1.1g034134m.g, orange1.1g034401m.g, orange1.1g034529m.g, orange1.1g034562m.g, orange1.1g034703m.g, orange1.1g034995m.g, orange1.1g035115m.g,
orange1.1g035143m.g, orange1.1g035521m.g, orange1.1g036196m.g, orange1.1g036290m.g, orange1.1g036303m.g, orange1.1g036744m.g, orange1.1g036835m.g, orange1.1g036842m.g, orange1.1g037103m.g, orange1.1g037176m.g, orange1.1g037311m.g, orange1.1g037395m.g, orange1.1g037399m.g, orange1.1g037589m.g, orange1.1g037598m.g, orange1.1g037771m.g, orange1.1g037871m.g, orange1.1g037903m.g, orange1.1g038207m.g, orange1.1g038404m.g, orange1.1g038416m.g, orange1.1g038808m.g, orange1.1g038876m.g, orange1.1g038881m.g, orange1.1g039072m.g,
orange1.1g039077m.g, orange1.1g039225m.g, orange1.1g039607m.g, orange1.1g039727m.g, orange1.1g040221m.g, orange1.1g040506m.g, orange1.1g040711m.g, orange1.1g040749m.g, orange1.1g040758m.g, orange1.1g040780m.g, orange1.1g040861m.g, orange1.1g041090m.g, orange1.1g041285m.g, orange1.1g041355m.g, orange1.1g041456m.g, orange1.1g041574m.g, orange1.1g041974m.g, orange1.1g042091m.g, orange1.1g042249m.g, orange1.1g042463m.g, orange1.1g042520m.g, orange1.1g042591m.g, orange1.1g042920m.g, orange1.1g042960m.g, orange1.1g043542m.g,
orange1.1g043680m.g, orange1.1g043808m.g, orange1.1g044405m.g, orange1.1g044501m.g, orange1.1g044521m.g, orange1.1g044568m.g, orange1.1g044645m.g, orange1.1g044652m.g, orange1.1g044757m.g, orange1.1g044835m.g, orange1.1g045002m.g, orange1.1g045034m.g, orange1.1g045255m.g, orange1.1g045258m.g, orange1.1g045324m.g, orange1.1g045480m.g, orange1.1g045683m.g, orange1.1g045711m.g, orange1.1g045717m.g, orange1.1g046093m.g, orange1.1g046137m.g, orange1.1g046189m.g, orange1.1g046218m.g, orange1.1g046320m.g, orange1.1g046417m.g,
orange1.1g046431m.g, orange1.1g046490m.g, orange1.1g046517m.g, orange1.1g046705m.g, orange1.1g046867m.g, orange1.1g046940m.g, orange1.1g047111m.g, orange1.1g047221m.g, orange1.1g047278m.g, orange1.1g047607m.g, orange1.1g047767m.g, orange1.1g048180m.g, orange1.1g048314m.g, orange1.1g048420m.g, orange1.1g048522m.g
